# Phytohormone action > abscisic acid > perception and signalling > signal transducer (AIP2)

Organism: Solanum lycopersicum
Source: MapMan bin assignment (PLAZA 5.0)

Genes assigned to this bin (1):
- LOC101267630 (E3 ubiquitin-protein ligase AIP2)

Identifier: 11.1.2.2
Parent bin: Phytohormone action > abscisic acid > perception and signalling
